Pathway: Other glycan degradation - Nakaseomyces glabratus
KEGG pathway cgr00511
Organism: Nakaseomyces glabratus (Eukaryotes > Fungi > Ascomycetes > Saccharomycetes)
The steps and any description are KEGG's general ones. This genome's genes are matched to them by orthology.
Class: Metabolism > Glycan biosynthesis and metabolism

Genes
GVI51_E04873 (2887300): uncharacterized protein [K01191; EC 3.2.1.24]
